Heme O biosynthesis in Corallococcus macrosporus DSM 14697

Class: Porphyrin-containing compound metabolism. Proteins placed by automatic annotation (unreviewed entries).

Sub-pathway: heme O from protoheme
Step 1 of 1: heme o synthase (EC 2.5.1.141). Genes: ctaB (MYMAC_005178, A0A250K0K7)
  heme b + (2E,6E)-farnesyl diphosphate + H2O = Fe(II)-heme o + diphosphate [RHEA:28070]
